Mycobactin biosynthesis in Kribbella shirazensis

Class: Siderophore biosynthesis. Proteins placed by automatic annotation (unreviewed entries).

Other members. Genes: BJY22_000431 (A0A7X5V4Z1), BJY22_005882 (A0A7X5VF97), BJY22_003021 (A0A7X6A1K8)
